RNA processing > organelle machinery > RNA modification > C-to-U RNA editing > PPR-type RNA editing factor activities > RNA editing factor (PDM2)
Avicennia marina, MapMan bin assignment (PLAZA 5.0)

Identifier: 16.11.3.3.4.60
Parent bin: RNA processing > organelle machinery > RNA modification > C-to-U RNA editing > PPR-type RNA editing factor activities

Genes assigned to this bin (1):
- MSTRG.20302
